A KEGG organism pathway
Organism: Terrirhizobium terrae (Prokaryotes > Bacteria > Alphaproteobacteria > Terrirhizobium)
Derived from the reference map by orthology, which does not show that the pathway is active here.

Reaction sequence 1 (genes listed for only part of it):
1. alpha-D-Glucose => alpha-D-Glucose 6-phosphate. ATP + alpha-D-Glucose <=> ADP + alpha-D-Glucose 6-phosphate (R01786, EC 2.7.1.2). Catalysed by glucokinase: N7E02_16475.
2. alpha-D-Glucose 6-phosphate <=> D-Fructose 6-phosphate (R13199, EC 5.3.1.9). Catalysed by glucose-6-phosphate isomerase: pgi (N7E02_18120).
3. D-Fructose 6-phosphate => D-Fructose 1,6-bisphosphate. Reaction R00756 or R05805. No gene is listed for this step.
4. D-Fructose 1,6-bisphosphate <=> Glycerone phosphate + D-Glyceraldehyde 3-phosphate (R01068, EC 4.1.2.13). Catalysed by fructose-bisphosphate aldolase, class I: N7E02_09195.
5. Glycerone phosphate <=> D-Glyceraldehyde 3-phosphate. Reaction R01015. No gene is listed for this step.
6. D-Glyceraldehyde 3-phosphate <=> 3-Phospho-D-glyceroyl phosphate. D-Glyceraldehyde 3-phosphate + Orthophosphate + NAD+ <=> 3-Phospho-D-glyceroyl phosphate + NADH + H+ (R01061, EC 1.2.1.12). Catalysed by glyceraldehyde 3-phosphate dehydrogenase (phosphorylating): gap (N7E02_09175).
7. 3-Phospho-D-glyceroyl phosphate <=> 3-Phospho-D-glycerate. ATP + 3-Phospho-D-glycerate <=> ADP + 3-Phospho-D-glyceroyl phosphate (R01512, EC 2.7.2.3). Catalysed by phosphoglycerate kinase: N7E02_09190.
8. 3-Phospho-D-glycerate <=> 2-Phospho-D-glycerate. 2-Phospho-D-glycerate <=> 3-Phospho-D-glycerate (R01518, EC 5.4.2.11). Catalysed by 2,3-bisphosphoglycerate-dependent phosphoglycerate mutase: N7E02_16460.
9. 2-Phospho-D-glycerate <=> Phosphoenolpyruvate. 2-Phospho-D-glycerate <=> Phosphoenolpyruvate + H2O (R00658, EC 4.2.1.11). Catalysed by enolase 1/2/3: eno (N7E02_27065).
10. Phosphoenolpyruvate => Pyruvate. ATP + Pyruvate <=> ADP + Phosphoenolpyruvate (R00200, EC 2.7.1.40). Catalysed by pyruvate kinase: pyk (N7E02_09325).

Further reactions:
* Oxaloacetate => Phosphoenolpyruvate. ATP + Oxaloacetate <=> ADP + Phosphoenolpyruvate + CO2 (R00341, EC 4.1.1.49). Catalysed by phosphoenolpyruvate carboxykinase (ATP): N7E02_15320.
* Pyruvate + Thiamin diphosphate => 2-(alpha-Hydroxyethyl)thiamine diphosphate. Pyruvate + Thiamin diphosphate <=> 2-(alpha-Hydroxyethyl)thiamine diphosphate + CO2 (R00014, EC 1.2.4.1). Catalysed by pyruvate dehydrogenase E1 component subunit alpha: pdhA (N7E02_27055).
* 2-(alpha-Hydroxyethyl)thiamine diphosphate + Enzyme N6-(lipoyl)lysine <=> [Dihydrolipoyllysine-residue acetyltransferase] S-acetyldihydrolipoyllysine + Thiamin diphosphate (R03270, EC 1.2.4.1). Catalysed by pyruvate dehydrogenase E1 component subunit alpha: pdhA.
* [Dihydrolipoyllysine-residue acetyltransferase] S-acetyldihydrolipoyllysine <=> Acetyl-CoA + Enzyme N6-(dihydrolipoyl)lysine. Acetyl-CoA + Enzyme N6-(dihydrolipoyl)lysine <=> CoA + [Dihydrolipoyllysine-residue acetyltransferase] S-acetyldihydrolipoyllysine (R02569, EC 2.3.1.12). Catalysed by pyruvate dehydrogenase E2 component (dihydrolipoyllysine-residue acetyltransferase): N7E02_27045.
* Enzyme N6-(dihydrolipoyl)lysine <=> Enzyme N6-(lipoyl)lysine. Enzyme N6-(dihydrolipoyl)lysine + NAD+ <=> Enzyme N6-(lipoyl)lysine + NADH + H+ (R07618, EC 1.8.1.4). Catalysed by dihydrolipoyl dehydrogenase: lpdA (N7E02_12970), lpdA (N7E02_27030).
* beta-D-Glucose => beta-D-Glucose 6-phosphate. ATP + beta-D-Glucose <=> ADP + beta-D-Glucose 6-phosphate (R01600, EC 2.7.1.2). Catalysed by glucokinase: N7E02_16475.
* alpha-D-Glucose 6-phosphate <=> beta-D-Glucose 6-phosphate (R02739, EC 5.3.1.9). Catalysed by glucose-6-phosphate isomerase: pgi.
* alpha-D-Glucose 6-phosphate <=> beta-D-Fructose 6-phosphate (R02740, EC 5.3.1.9). Catalysed by glucose-6-phosphate isomerase: pgi.
* Pyruvate <=> Phosphoenolpyruvate. ATP + Pyruvate + Orthophosphate <=> AMP + Phosphoenolpyruvate + Diphosphate (R00206, EC 2.7.9.1). Catalysed by pyruvate, orthophosphate dikinase: ppdK (N7E02_20520).
* Acetate => Acetyl-CoA. ATP + Acetate + CoA <=> AMP + Diphosphate + Acetyl-CoA (R00235, EC 6.2.1.1). Catalysed by acetyl-CoA synthetase: acs (N7E02_15070).
* Acetaldehyde <=> Acetate. Acetaldehyde + NAD+ + H2O <=> Acetate + NADH + H+ (R00710, EC 1.2.1.3). Catalysed by aldehyde dehydrogenase (NAD+): N7E02_08745.
* Acetaldehyde <=> Acetate. Acetaldehyde + NADP+ + H2O <=> Acetate + NADPH + H+ (R00711, EC 1.2.1.-). Catalysed by aldehyde dehydrogenase: N7E02_24080.

Name of this pathway: Glycolysis / Gluconeogenesis - Terrirhizobium terrae
KEGG pathway asit00010
Class: Metabolism > Carbohydrate metabolism

Glycolysis is the process of converting glucose into pyruvate and generating small amounts of ATP (energy) and NADH (reducing power). It is a central pathway that produces important precursor metabolites: six-carbon compounds of glucose-6P and fructose-6P and three-carbon compounds of glycerone-P, glyceraldehyde-3P, glycerate-3P, phosphoenolpyruvate, and pyruvate. Acetyl-CoA, another important precursor metabolite, is produced by oxidative decarboxylation of pyruvate. When the enzyme genes of this pathway are examined in completely sequenced genomes, the reaction steps of three-carbon compounds from glycerone-P to pyruvate form a conserved core module, which is found in almost all organisms and which sometimes contains operon structures in bacterial genomes. Gluconeogenesis is a synthesis pathway of glucose from noncarbohydrate precursors. It is essentially a reversal of glycolysis with minor variations of alternative paths.
